# Cagra.0248s0087 targets

Organism: Capsella grandiflora
Source: PlantRegMap
Method: promoter scan with the factor's binding motif, no further support

Genes with the motif in their promoter (417):
Cagra.0483s0082, Cagra.1401s0001, Cagra.1398s0012, Cagra.1136s0013, Cagra.0338s0018, Cagra.2151s0002, Cagra.4354s0022, Cagra.0925s0034, Cagra.0925s0074, Cagra.0990s0004, Cagra.0684s0037, Cagra.0690s0052, Cagra.0990s0002, Cagra.5497s0025, Cagra.0570s0024, Cagra.12986s0002, Cagra.3373s0024, Cagra.1981s0025, Cagra.0218s0005, Cagra.4714s0005, Cagra.2104s0018, Cagra.0501s0006, Cagra.0691s0006, Cagra.3528s0011, Cagra.1671s0204,
Cagra.0430s0055, Cagra.13749s0003, Cagra.1418s0008, Cagra.0605s0059, Cagra.0570s0014, Cagra.2692s0042, Cagra.1508s0100, Cagra.0454s0006, Cagra.0456s0010, Cagra.1036s0054, Cagra.0891s0002, Cagra.0450s0027, Cagra.1150s0008, Cagra.3823s0009, Cagra.13895s0003, Cagra.1637s0012, Cagra.26390s0003, Cagra.1777s0027, Cagra.15036s0031, Cagra.3432s0001, Cagra.0084s0022, Cagra.0334s0008, Cagra.1262s0030, Cagra.24786s0001, Cagra.1671s0226,
Cagra.1085s0064, Cagra.2337s0007, Cagra.1110s0009, Cagra.3910s0003, Cagra.7352s0013, Cagra.22666s0002, Cagra.2356s0001, Cagra.2235s0029, Cagra.0076s0002, Cagra.8372s0016, Cagra.0701s0011, Cagra.0179s0043, Cagra.1945s0013, Cagra.1078s0004, Cagra.6254s0043, Cagra.1372s0023, Cagra.1189s0038, Cagra.0914s0004, Cagra.3924s0011, Cagra.13895s0002, Cagra.0157s0005, Cagra.0897s0051, Cagra.5070s0022, Cagra.1336s0024, Cagra.3704s0004,
Cagra.3166s0037, Cagra.0664s0040, Cagra.0483s0081, Cagra.0427s0007, Cagra.0888s0028, Cagra.0157s0004, Cagra.3373s0019, Cagra.1508s0162, Cagra.1934s0003, Cagra.0622s0003, Cagra.4909s0037, Cagra.5323s0003, Cagra.0824s0043, Cagra.8477s0012, Cagra.2192s0013, Cagra.1209s0008, Cagra.0909s0004, Cagra.0495s0067, Cagra.0888s0029, Cagra.0569s0002, Cagra.0612s0054, Cagra.1822s0062, Cagra.14795s0001, Cagra.0686s0045, Cagra.4247s0020,
Cagra.1383s0049, Cagra.3364s0010, Cagra.5770s0006, Cagra.10348s0006, Cagra.5950s0004, Cagra.3841s0004, Cagra.0926s0041, Cagra.0050s0121, Cagra.0605s0023, Cagra.3675s0010, Cagra.1508s0163, Cagra.4082s0026, Cagra.0684s0030, Cagra.11026s0002, Cagra.0495s0077, Cagra.3678s0005, Cagra.22079s0001, Cagra.1671s0055, Cagra.0605s0063, Cagra.3957s0007, Cagra.0430s0054, Cagra.0860s0007, Cagra.5058s0004, Cagra.10066s0001, Cagra.10750s0001,
Cagra.0139s0005, Cagra.1787s0006, Cagra.1100s0004, Cagra.4431s0004, Cagra.3517s0030, Cagra.0891s0029, Cagra.1365s0106, Cagra.0802s0013, Cagra.2622s0046, Cagra.6304s0001, Cagra.0998s0027, Cagra.0218s0004, Cagra.2374s0066, Cagra.0134s0005, Cagra.1062s0035, Cagra.1917s0009, Cagra.0834s0038, Cagra.7474s0004, Cagra.4908s0001, Cagra.0542s0003, Cagra.0690s0029, Cagra.5172s0001, Cagra.2181s0003, Cagra.2622s0032, Cagra.0248s0056,
Cagra.0173s0016, Cagra.0179s0016, Cagra.0799s0048, Cagra.0686s0058, Cagra.0792s0006, Cagra.1696s0052, Cagra.9457s0001, Cagra.1838s0046, Cagra.1443s0015, Cagra.0570s0028, Cagra.1671s0375, Cagra.0787s0014, Cagra.1968s0009, Cagra.0043s0026, Cagra.1670s0010, Cagra.3285s0016, Cagra.1671s0054, Cagra.1360s0007, Cagra.3631s0007, Cagra.10423s0001, Cagra.1671s0191, Cagra.0202s0040, Cagra.5647s0055, Cagra.0666s0036, Cagra.4395s0126,
Cagra.12076s0011, Cagra.0998s0022, Cagra.0664s0052, Cagra.1013s0051, Cagra.2613s0001, Cagra.1365s0055, Cagra.3756s0003, Cagra.3166s0077, Cagra.1013s0035, Cagra.6186s0001, Cagra.5770s0009, Cagra.6152s0006, Cagra.0216s0021, Cagra.9553s0009, Cagra.1671s0341, Cagra.0570s0034, Cagra.1364s0006, Cagra.21329s0001, Cagra.4877s0001, Cagra.0914s0003, Cagra.4138s0046, Cagra.0094s0020, Cagra.1183s0001, Cagra.8372s0006, Cagra.16435s0021,
Cagra.6767s0002, Cagra.4138s0020, Cagra.0120s0001, Cagra.20250s0001, Cagra.4084s0002, Cagra.4318s0001, Cagra.1686s0001, Cagra.1670s0011, Cagra.2494s0009, Cagra.1365s0021, Cagra.12778s0001, Cagra.1952s0005, Cagra.0839s0001, Cagra.15569s0001, Cagra.6160s0017, Cagra.3325s0010, Cagra.1013s0065, Cagra.4960s0005, Cagra.11433s0001, Cagra.0946s0030, Cagra.2848s0065, Cagra.4497s0010, Cagra.0888s0009, Cagra.5497s0021, Cagra.0483s0022,
Cagra.3449s0002, Cagra.3706s0031, Cagra.3402s0002, Cagra.5476s0003, Cagra.0891s0012, Cagra.0998s0019, Cagra.3501s0153, Cagra.1183s0007, Cagra.1365s0105, Cagra.1674s0003, Cagra.1772s0016, Cagra.21883s0002, Cagra.3356s0070, Cagra.12196s0003, Cagra.1148s0021, Cagra.0248s0055, Cagra.1013s0025, Cagra.4091s0021, Cagra.0050s0092, Cagra.0301s0069, Cagra.0629s0025, Cagra.2471s0033, Cagra.4354s0002, Cagra.1443s0004, Cagra.0084s0074,
Cagra.0569s0013, Cagra.1136s0012, Cagra.1189s0037, Cagra.6942s0031, Cagra.0027s0004, Cagra.0407s0007, Cagra.2495s0006, Cagra.6942s0039, Cagra.2381s0009, Cagra.17706s0001, Cagra.5557s0006, Cagra.2098s0038, Cagra.0792s0005, Cagra.9801s0015, Cagra.1671s0026, Cagra.0448s0014, Cagra.0062s0011, Cagra.0050s0068, Cagra.0255s0011, Cagra.4586s0006, Cagra.3181s0013, Cagra.1671s0190, Cagra.0062s0014, Cagra.6160s0018, Cagra.2240s0027,
Cagra.0568s0060, Cagra.27443s0001, Cagra.1841s0004, Cagra.5180s0003, Cagra.0897s0030, Cagra.12206s0011, Cagra.3217s0004, Cagra.5414s0005, Cagra.2440s0001, Cagra.4701s0012, Cagra.0114s0049, Cagra.2961s0004, Cagra.0352s0005, Cagra.1671s0366, Cagra.2692s0018, Cagra.14002s0008, Cagra.2925s0025, Cagra.1891s0025, Cagra.1671s0225, Cagra.8372s0008, Cagra.20893s0003, Cagra.0096s0018, Cagra.0716s0009, Cagra.9536s0018, Cagra.4395s0066,
Cagra.2636s0020, Cagra.0407s0006, Cagra.6321s0005, Cagra.1365s0064, Cagra.0751s0032, Cagra.0003s0004, Cagra.19628s0001, Cagra.1410s0002, Cagra.0050s0018, Cagra.6254s0029, Cagra.0483s0016, Cagra.1517s0023, Cagra.0004s0001, Cagra.0179s0044, Cagra.1262s0022, Cagra.3678s0006, Cagra.20099s0001, Cagra.0926s0003, Cagra.2350s0065, Cagra.1085s0084, Cagra.2097s0024, Cagra.0448s0030, Cagra.12117s0010, Cagra.9785s0003, Cagra.10277s0002,
Cagra.1777s0032, Cagra.4673s0002, Cagra.7053s0007, Cagra.7247s0002, Cagra.2350s0028, Cagra.0363s0003, Cagra.1681s0021, Cagra.17591s0001, Cagra.2230s0005, Cagra.2175s0027, Cagra.14303s0003, Cagra.6745s0007, Cagra.0645s0010, Cagra.0745s0001, Cagra.2235s0028, Cagra.0946s0048, Cagra.0363s0004, Cagra.0248s0087, Cagra.19694s0002, Cagra.0751s0001, Cagra.3468s0001, Cagra.0154s0019, Cagra.0993s0018, Cagra.13596s0007, Cagra.2093s0004,
Cagra.1138s0002, Cagra.4395s0099, Cagra.0834s0039, Cagra.10304s0009, Cagra.4546s0001, Cagra.2637s0004, Cagra.1365s0088, Cagra.1562s0036, Cagra.1360s0005, Cagra.8472s0005, Cagra.11220s0006, Cagra.7937s0001, Cagra.2248s0008, Cagra.0450s0026, Cagra.0683s0008, Cagra.4960s0002, Cagra.3432s0014, Cagra.2848s0057, Cagra.0926s0012, Cagra.4138s0008, Cagra.1036s0055, Cagra.2515s0025, Cagra.3132s0028, Cagra.1508s0101, Cagra.0167s0007,
Cagra.9701s0003, Cagra.1952s0006, Cagra.0578s0009, Cagra.8372s0013, Cagra.2515s0026, Cagra.1961s0104, Cagra.0990s0001, Cagra.0686s0040, Cagra.1981s0024, Cagra.0004s0024, Cagra.4091s0012, Cagra.5647s0049, Cagra.3517s0007, Cagra.6777s0004, Cagra.2007s0012, Cagra.0894s0013, Cagra.1873s0012, Cagra.0812s0019, Cagra.1192s0001, Cagra.1013s0040, Cagra.4091s0028, Cagra.3132s0017, Cagra.0821s0004, Cagra.5070s0002, Cagra.1062s0003,
Cagra.1787s0004, Cagra.4960s0004, Cagra.1629s0085, Cagra.1365s0047, Cagra.4715s0010, Cagra.1036s0046, Cagra.1671s0262, Cagra.4553s0028, Cagra.0389s0014, Cagra.9568s0009, Cagra.1629s0089, Cagra.4082s0034, Cagra.0380s0064, Cagra.1189s0046, Cagra.1226s0079, Cagra.13025s0012, Cagra.3678s0007
